Organism: Prunus persica
Source: PpersicaCyc enzyme list, placed on PMN pathways by enzyme name (computationally predicted pathway/genome database)

Reaction steps:
1. CMP-3-deoxy-β-D-manno-octulosonate + lipid IVA (E. coli) => α-Kdo-(2→6)-lipid IVA (E. coli) + CMP + H+ (EC 2.4.99.12)
   enzyme: 3-deoxy-D-manno-octulosonic acid transferase, encoded by Prupe.7G120300
2. CMP-3-deoxy-β-D-manno-octulosonate + α-Kdo-(2→6)-lipid IVA (E. coli) => α-Kdo-(2->4)-α-Kdo-(2->6)-lipid IVA (E. coli) + CMP + H+ (EC 2.4.99.13)
   enzyme: KDO transferase, encoded by Prupe.7G120300

Genes (1): Prupe.7G120300

This is the pathway Kdo transfer to lipid IVA I

Identifier: KDOSYN-PWY
Pathway class: Kdo Transfer to Lipid IVA
Linked pathways: lipid A disaccharide (E. coli) -> lipid IVA biosynthesis; α-Kdo-(2->4)-α-Kdo-(2->6)-lipid IVA (E. coli) -> (Kdo)2-lipid A biosynthesis (E. coli); CMP-3-deoxy-β-D-manno-octulosonate -> CMP-3-deoxy-D-manno-octulosonate biosynthesis; lipid IVA (E. coli) -> lipid IVA biosynthesis
Evidence in the reference record: experimental
